Biotin biosynthesis in Mycolicibacterium poriferae

Class: Cofactor biosynthesis. Proteins placed by automatic annotation (unreviewed entries).

Sub-pathway: 7,8-diaminononanoate from 8-amino-7-oxononanoate (SAM route)
Step 1 of 1: adenosylmethionine--8-amino-7-oxononanoate transaminase (EC 2.6.1.62). Genes: bioA (MPOR_30980, A0A6N4V8J4)
  (8S)-8-amino-7-oxononanoate + S-adenosyl-L-methionine = S-adenosyl-4-methylsulfanyl-2-oxobutanoate + (7R,8S)-7,8-diammoniononanoate [RHEA:16861]

Sub-pathway: biotin from 7,8-diaminononanoate
Step 1 of 2: dethiobiotin synthase (EC 6.3.3.3). Genes: bioD (MPOR_31000, A0A6N4VBR2)
  (7R,8S)-7,8-diammoniononanoate + CO2 + ATP = (4R,5S)-dethiobiotin + ADP + phosphate + 3 H(+) [RHEA:15805]
Step 2 of 2: biotin synthase (EC 2.8.1.6). Genes: bioB (MPOR_31030, A0A6N4VEL1)
  (4R,5S)-dethiobiotin + (sulfur carrier)-SH + 2 reduced [2Fe-2S]-[ferredoxin] + 2 S-adenosyl-L-methionine = (sulfur carrier)-H + biotin + 2 5'-deoxyadenosine + 2 L-methionine + 2 oxidized [2Fe-2S]-[ferredoxin] [RHEA:22060]
